EMBL GEMs Flavobacterium fluvii DSM 19978: Murein Recycling
Organism: Flavobacterium fluvii DSM 19978
32 reactions and 17 genes.
The model file names no subsystems; reactions are grouped by the subsystem or pathway that their identifiers have in BiGG, VMH, KEGG or MetaCyc, so a group may be only a fragment of its pathway.

reaction | equation | compartment | EC | gene rule | PMID
ALAALAD: D-alanine-D-alanine dipeptidase | D-Alanyl-D-alanine + H2O => 2 D-Alanine | cytosol | 3.4.13.22 | WP_073370976.1 | -
ALAGLUE: L-alanyl-gamma-glutamate epimerase | L-alanine-D-glutamate <=> L-alanine-L-glutamate | cytosol | 5.1.1.20 | WP_073371214.1 | -
LALGP: L-alanyl-gamma-L-glutamate peptidase | L-alanine-L-glutamate + H2O => L-Alanine + L-Glutamate | cytosol | 3.4.13.18 | WP_073371093.1 | -
MDDEP4pp: Murein D,D-endopeptidase (murein4px4px4p) (periplasm) | H2O + Three disacharide linked murein units (tetrapeptide crosslinked tetrapeptide (A2pm->D-ala) & tetrapeptide corsslinked tetrapeptide (A2pm->D-ala)) (middle of chain) => Three disacharide linked murein units (tetrapeptide crosslinked tetrapeptide (A2pm->D-ala), one uncrosslinked tetrapaptide) (middle of chain) | periplasm | - | - | -
MLTGY4pp: Murein lytic transglycosylase (murein4px4p4p) (periplasm) | Three disacharide linked murein units (tetrapeptide crosslinked tetrapeptide (A2pm->D-ala), one uncrosslinked tetrapaptide) (middle of chain) => N-Acetyl-D-glucosamine(anhydrous)N-Acetylmuramyl-tetrapeptide + Two disacharide linked murein units, tetrapeptide corsslinked tetrapeptide (A2pm->D-ala) (middle of chain) | periplasm | - | WP_073367670.1 or WP_073371548.1 | -
AGM4PApp: N-Acetyl-D-glucosamine(anhydrous)N-Acetylmuramyl-tetrapeptide amidase (periplasm) | N-Acetyl-D-glucosamine(anhydrous)N-Acetylmuramyl-tetrapeptide + H2O => L-alanine-D-glutamate-meso-2,6-diaminoheptanedioate-D-alanine + N-Acetyl-D-glucosamine(anhydrous)N-Acetylmuramic acid | periplasm | - | WP_073370960.1 | -
4PEPTabcpp: Tetrapeptide (LalaDgluMdapDala) transport via ABC system (periplasm) | ATP [cytosol] + H2O [cytosol] + L-alanine-D-glutamate-meso-2,6-diaminoheptanedioate-D-alanine [periplasm] => L-alanine-D-glutamate-meso-2,6-diaminoheptanedioate-D-alanine [cytosol] + ADP [cytosol] + H+ [cytosol] + Phosphate [cytosol] | several | - | - | -
4PCP: Tetrapeptide L,D-carboxypeptidase | L-alanine-D-glutamate-meso-2,6-diaminoheptanedioate-D-alanine + H2O => L-alanine-D-glutamate-meso-2,6-diaminoheptanedioate + D-Alanine | cytosol | - | WP_073367544.1 | -
UM3PL: UDP-N-acetylmuramate:L-alanyl-gamma-D-glutamyl-meso-diaminopimelate ligase | L-alanine-D-glutamate-meso-2,6-diaminoheptanedioate + ATP + UDP-N-acetylmuramate => ADP + H+ + Phosphate + UDP-N-acetylmuramoyl-L-alanyl-D-gamma-glutamyl-meso-2,6-diaminopimelate | cytosol | - | WP_073370590.1 | -
UM4PL: UDP-N-acetylmuramate:L-alanyl-gamma-D-glutamyl-meso-diaminopimelate-D-alanine ligase | L-alanine-D-glutamate-meso-2,6-diaminoheptanedioate-D-alanine + ATP + UDP-N-acetylmuramate => ADP + H+ + Phosphate + UDP-N-acetylmuramoyl-L-alanyl-D-gamma-glutamyl-meso-2,6-diaminopimelate-D-alanine | cytosol | - | WP_073370590.1 | -
UM4PCP: UDP-N-acetylmuramoyl-L-alanyl-D-gamma-glutamyl-meso-2,6-diaminopimelate-D-alanine L,D-carboxypeptidase | H2O + UDP-N-acetylmuramoyl-L-alanyl-D-gamma-glutamyl-meso-2,6-diaminopimelate-D-alanine => D-Alanine + UDP-N-acetylmuramoyl-L-alanyl-D-gamma-glutamyl-meso-2,6-diaminopimelate | cytosol | - | WP_073367544.1 | -
AGMt2pp: GlcNAc-anhMurNAc transport in via proton symport (periplasm) | N-Acetyl-D-glucosamine(anhydrous)N-Acetylmuramic acid [periplasm] + H+ [periplasm] => N-Acetyl-D-glucosamine(anhydrous)N-Acetylmuramic acid [cytosol] + H+ [cytosol] | several | - | WP_073372036.1 | -
AGMH: N-Acetyl-D-glucosamine(anhydrous)N-Acetylmuramyl beta -1,4-N-acetylglucosaminidase | N-Acetyl-D-glucosamine(anhydrous)N-Acetylmuramic acid + H2O => N-Acetyl-D-glucosamine + 1,6-anhydrous-N-Acetylmuramate | cytosol | - | - | -
ACGAMK: N-acetylglucosamine kinase | N-Acetyl-D-glucosamine + ATP => N-Acetyl-D-glucosamine 6-phosphate + ADP + H+ | cytosol | 2.7.1.59 | - | -
ANHMK: 1,6-anhydrous-N-Acetylmuramate kinase | 1,6-anhydrous-N-Acetylmuramate + ATP + H2O => N-acetylmuramate 6-phosphate + ADP + H+ | cytosol | - | WP_073370642.1 | -
AGM4Pt2pp: GlcNAc-anhMurNAc tetrapeptide transport in via proton symport (periplasm) | N-Acetyl-D-glucosamine(anhydrous)N-Acetylmuramyl-tetrapeptide [periplasm] + H+ [periplasm] => N-Acetyl-D-glucosamine(anhydrous)N-Acetylmuramyl-tetrapeptide [cytosol] + H+ [cytosol] | several | - | WP_073372036.1 | -
AGM4PA: N-Acetyl-D-glucosamine(anhydrous)N-Acetylmuramyl-tetrapeptide amidase | N-Acetyl-D-glucosamine(anhydrous)N-Acetylmuramyl-tetrapeptide + H2O => L-alanine-D-glutamate-meso-2,6-diaminoheptanedioate-D-alanine + N-Acetyl-D-glucosamine(anhydrous)N-Acetylmuramic acid | cytosol | - | WP_073370960.1 or WP_073371874.1 | -
AGM4PCP: N-Acetyl-D-glucosamine(anhydrous)N-Acetylmuramyl-tetrapeptide L,D-carboxypeptidase | N-Acetyl-D-glucosamine(anhydrous)N-Acetylmuramyl-tetrapeptide + H2O => D-Alanine + N-Acetyl-D-glucosamine(anhydrous)N-Acetylmuramyl-tripeptide | cytosol | - | WP_073367544.1 | -
AGM3PA: N-Acetyl-D-glucosamine(anhydrous)N-Acetylmuramyl-tripeptide amidase | N-Acetyl-D-glucosamine(anhydrous)N-Acetylmuramyl-tripeptide + H2O => L-alanine-D-glutamate-meso-2,6-diaminoheptanedioate + N-Acetyl-D-glucosamine(anhydrous)N-Acetylmuramic acid | cytosol | - | WP_073370960.1 or WP_073371874.1 | -
AGM4PH: N-Acetyl-D-glucosamine(anhydrous)N-Acetylmuramyl-tetrapeptide beta -1,4-N-acetylglucosaminidase | N-Acetyl-D-glucosamine(anhydrous)N-Acetylmuramyl-tetrapeptide + H2O => N-Acetyl-D-glucosamine + 1,6-anhydrous-N-Acetylmuramyl-tetrapeptide | cytosol | - | - | -
AM4PA: Anhydrous-N-Acetylmuramyl-tetrapeptide amidase | 1,6-anhydrous-N-Acetylmuramyl-tetrapeptide + H2O => L-alanine-D-glutamate-meso-2,6-diaminoheptanedioate-D-alanine + 1,6-anhydrous-N-Acetylmuramate | cytosol | - | WP_073370960.1 or WP_073371874.1 | -
AM4PCP: Anhydrous-N-Acetylmuramyl-tetrapeptide L,D-carboxypeptidase | 1,6-anhydrous-N-Acetylmuramyl-tetrapeptide + H2O => D-Alanine + 1,6-anhydrous-N-Acetylmuramyl-tripeptide | cytosol | - | WP_073367544.1 | -
AM3PA: Anhydrous-N-Acetylmuramyl-tripeptide amidase | 1,6-anhydrous-N-Acetylmuramyl-tripeptide + H2O => L-alanine-D-glutamate-meso-2,6-diaminoheptanedioate + 1,6-anhydrous-N-Acetylmuramate | cytosol | - | WP_073370960.1 or WP_073371874.1 | -
MDDEP1pp: Murein D,D-endopeptidase (murein4px4p) (periplasm) | H2O + Two disacharide linked murein units, tetrapeptide corsslinked tetrapeptide (A2pm->D-ala) (middle of chain) => Two linked disacharide tetrapeptide murein units (uncrosslinked, middle of chain) | periplasm | - | - | -
MLTGY1pp: Murein lytic transglycosylase (murein4p4p) (periplasm) | Two linked disacharide tetrapeptide murein units (uncrosslinked, middle of chain) => 2 N-Acetyl-D-glucosamine(anhydrous)N-Acetylmuramyl-tetrapeptide | periplasm | - | WP_073367670.1 or WP_073371548.1 | -
MLDEP1pp: Murein L,D-endopeptidase (murein3px3p) (periplasm) | H2O + Two disacharide linked murein units, tripeptide crosslinked tripeptide (A2pm->A2pm) (middle of chain) => Two linked disacharide tripeptide murein units (uncrosslinked, middle of chain) | periplasm | - | WP_073367814.1 or WP_073368395.1 or WP_073370265.1 or WP_073370656.1 or WP_073371430.1 or WP_073371916.1 | -
MLTGY3pp: Murein lytic transglycosylase (murein3p3p) (periplasm) | Two linked disacharide tripeptide murein units (uncrosslinked, middle of chain) => 2 N-Acetyl-D-glucosamine(anhydrous)N-Acetylmuramyl-tripeptide | periplasm | - | WP_073367670.1 or WP_073371548.1 | -
AGM3PApp: N-Acetyl-D-glucosamine(anhydrous)N-Acetylmuramyl-tripeptide amidase (periplasm) | N-Acetyl-D-glucosamine(anhydrous)N-Acetylmuramyl-tripeptide + H2O => L-alanine-D-glutamate-meso-2,6-diaminoheptanedioate + N-Acetyl-D-glucosamine(anhydrous)N-Acetylmuramic acid | periplasm | - | WP_073370960.1 | -
3PEPTabcpp: Tripeptide (LalaDgluMdap) transport via ABC system (periplasm) | ATP [cytosol] + H2O [cytosol] + L-alanine-D-glutamate-meso-2,6-diaminoheptanedioate [periplasm] => L-alanine-D-glutamate-meso-2,6-diaminoheptanedioate [cytosol] + ADP [cytosol] + H+ [cytosol] + Phosphate [cytosol] | several | - | - | -
AGM3Pt2pp: GlcNAc-anhMurNAc tripeptide transport in via proton symport (periplasm) | N-Acetyl-D-glucosamine(anhydrous)N-Acetylmuramyl-tripeptide [periplasm] + H+ [periplasm] => N-Acetyl-D-glucosamine(anhydrous)N-Acetylmuramyl-tripeptide [cytosol] + H+ [cytosol] | several | - | WP_073372036.1 | -
MLDEP2pp: Murein L,D-endopeptidase (murein5px3p) (periplasm) | H2O + Two disacharide linked murein units, pentapeptide corsslinked tripeptide (A2pm->A2pm) (middle of chain) => Two linked disacharide pentapeptide and tripeptide murein units (uncrosslinked, middle of chain) | periplasm | - | WP_073367814.1 or WP_073368395.1 or WP_073370265.1 or WP_073370656.1 or WP_073371430.1 or WP_073371916.1 | -
MLTGY2pp: Murein lytic transglycosylase (murein4p3p) (periplasm) | Two linked disacharide tetrapeptide and tripeptide murein units (uncrosslinked, middle of chain) => N-Acetyl-D-glucosamine(anhydrous)N-Acetylmuramyl-tripeptide + N-Acetyl-D-glucosamine(anhydrous)N-Acetylmuramyl-tetrapeptide | periplasm | - | WP_073367670.1 or WP_073371548.1 | -

Genes: WP_073367544.1, WP_073370960.1, WP_073371874.1, WP_073372036.1, WP_073370976.1, WP_073371214.1, WP_073370642.1, WP_073371093.1, WP_073367814.1, WP_073368395.1, WP_073370265.1, WP_073370656.1, WP_073371430.1, WP_073371916.1, WP_073367670.1, WP_073371548.1, WP_073370590.1